Organism: Globisporangium ultimum DAOM BR144. Proteins placed by automatic annotation (unreviewed entries).

Member: tRNA carboxymethyluridine synthase (EC 2.3.1.311). Genes: PYU1_G001876 (K3WA87), PYU1_G004479 (K3WHP7)
  uridine(34) in tRNA + acetyl-CoA + S-adenosyl-L-methionine + H2O = 5-(carboxymethyl)uridine(34) in tRNA + 5'-deoxyadenosine + L-methionine + CoA + 2 H(+) [RHEA:61020]
Other members. Genes: PYU1_G002905 (K3WD67), PYU1_G003664 (K3WFD3), PYU1_G004254 (K3WH23), PYU1_G013329 (K3X809), PYU1_G014122 (K3XAA3)

Pathway: 5-methoxycarbonylmethyl-2-thiouridine-tRNA biosynthesis (trna modification) in Globisporangium ultimum DAOM BR144.
